Organism: Phytophthora ramorum. Proteins placed by automatic annotation (unreviewed entries).

Member: trehalose-phosphatase (EC 3.1.3.12). Genes: Phyra81666 (H3GW55)
  alpha,alpha-trehalose 6-phosphate + H2O = alpha,alpha-trehalose + phosphate [RHEA:23420]

Pathway: trehalose biosynthesis (glycan biosynthesis) in Phytophthora ramorum.
